Organism: Truepera radiovictrix DSM 17093, genome GCF_000092425.1 (Deinococcota); 2 of 3 orthologous groups of one pathway present.

- LipA, Lipoate synthase (COG0320; EC 2.8.1.8): TRAD_RS10340 (WP_013178563.1, 336 aa)
  [[Fe-S] cluster scaffold protein carrying a second [4Fe-4S](2+) cluster] + N(6)-octanoyl-L-lysyl-[protein] + 2 oxidized [2Fe-2S]-[ferredoxin] + 2 S-adenosyl-L-methionine + 4 H(+) = [[Fe-S] cluster scaffold protein] + N(6)-[(R)-dihydrolipoyl]-L-lysyl-[protein] + 4 Fe(3+) + 2 hydrogen sulfide + 2 5'-deoxyadenosine + 2 L-methionine + 2 reduced [2Fe-2S]-[ferredoxin]
- LipB, Lipoate-protein ligase B (COG0321; EC 2.3.1.181): TRAD_RS10345 (WP_049773097.1, 226 aa)
  octanoyl-[ACP] + L-lysyl-[protein] = N(6)-octanoyl-L-lysyl-[protein] + holo-[ACP] + H(+)
Not found in this genome: LplA (COG0095)

Pathway or system: Lipoate biosynthesis.
